Pathway: Glycosaminoglycan biosynthesis - heparan sulfate / heparin - Phyllopteryx taeniolatus (common seadragon)
KEGG pathway ptao00534
Organism: Phyllopteryx taeniolatus (common seadragon) (Eukaryotes > Animals > Fishes > other Teleostei)
Derived from the reference map by orthology, which does not show that the pathway is active here.
Class: Metabolism > Glycan biosynthesis and metabolism

Glycosaminoglycan biosynthesis, linkage tetrasaccharide (module M00057, complete in this genome):
1) [Protein]-L-serine => (Xyl)1 (Ser)1. UDP-D-xylose + [Protein]-L-serine <=> UDP + G00154 (R05925, EC 2.4.2.26). Catalysed by protein xylosyltransferase: xylt2 (133466045), 133466397, xylt1 (133476402).
2) (Xyl)1 (Ser)1 => (Gal)1 (Xyl)1 (Ser)1. UDP-D-galactose + G00154 <=> UDP + G00155 (R05926, EC 2.4.1.133). Catalysed by xylosylprotein 4-beta-galactosyltransferase: b4galt7 (133484703).
3) (Gal)1 (Xyl)1 (Ser)1 => (Gal)2 (Xyl)1 (Ser)1. UDP-D-galactose + G00155 <=> UDP + G00156 (R05927, EC 2.4.1.134). Catalysed by galactosylxylosylprotein 3-beta-galactosyltransferase: b3galt6 (133483247).
4) (Gal)2 (Xyl)1 (Ser)1 => (Gal)2 (GlcA)1 (Xyl)1 (Ser)1. UDP-D-glucuronate + G00156 <=> UDP + G00157 (R05928, EC 2.4.1.135). Catalysed by galactosylgalactosylxylosylprotein 3-beta-glucuronosyltransferase 3: b3gat3 (133472640).

Glycosaminoglycan biosynthesis, heparan sulfate backbone (module M00059, complete in this genome):
1) (Gal)2 (GlcA)1 (Xyl)1 (Ser)1 => (Gal)2 (GlcA)1 (GlcNAc)1 (Xyl)1 (Ser)1. UDP-N-acetyl-D-glucosamine + G00157 <=> UDP + G00162 (R05930, EC 2.4.1.223). Catalysed by alpha-1,4-N-acetylglucosaminyltransferase EXTL3: extl3 (133468717).
2) (Gal)2 (GlcA)1 (GlcNAc)1 (Xyl)1 (Ser)1 => (Gal)2 (GlcA)2 (GlcNAc)1 (Xyl)1 (Ser)1. UDP-D-glucuronate + G00162 <=> UDP + G00163 (R05935, EC 2.4.1.225). Catalysed by glucuronyl/N-acetylglucosaminyl transferase EXT1: 133468229, ext1b (133470740), ext1c (133471083), 133479328; glucuronyl/N-acetylglucosaminyl transferase EXT2: ext2 (133470770).
3) (Gal)2 (GlcA)2 (GlcNAc)1 (Xyl)1 (Ser)1 => (Gal)2 (GlcA)2 (GlcNAc)2 (Xyl)1 (Ser)1. UDP-N-acetyl-D-glucosamine + G00163 <=> UDP + G00164 (R05936, EC 2.4.1.224). Catalysed by alpha-1,4-N-acetylglucosaminyltransferase EXTL3: extl3.

Further reactions:
G00164 + UDP-D-glucuronate <=> G00165 + UDP (R10138, EC 2.4.1.225). Catalysed by glucuronyl/N-acetylglucosaminyl transferase EXT1: 133468229, ext1b, ext1c, 133479328; glucuronyl/N-acetylglucosaminyl transferase EXT2: ext2.
G00165 + UDP-N-acetyl-D-glucosamine <=> G13062 + UDP (R10139, EC 2.4.1.224). Catalysed by glucuronyl/N-acetylglucosaminyl transferase EXT1: 133468229, ext1b, ext1c, 133479328; glucuronyl/N-acetylglucosaminyl transferase EXT2: ext2.

Other genes on the map:
hs3st1l2 (133475818): heparan sulfate (glucosamine) 3-O-sulfotransferase 1-like 2 [K01024; EC 2.8.2.23]
hs3st1 (133484939): heparan sulfate glucosamine 3-O-sulfotransferase 1 [K01024; EC 2.8.2.23]
hs3st1l1 (133485728): heparan sulfate (glucosamine) 3-O-sulfotransferase 1-like1 [K01024; EC 2.8.2.23]
glceb (133471157): D-glucuronyl C5-epimerase B isoform X1 [K01793; EC 5.1.3.17]
hs2st1b (133480960): heparan sulfate 2-O-sulfotransferase HS2ST1 [K02513; EC 2.8.2.-]
hs2st1a (133489230): heparan sulfate 2-O-sulfotransferase HS2ST1 [K02513; EC 2.8.2.-]
hs6st1a (133487805): heparan sulfate 6-O-sulfotransferase HS6ST1 [K02514; EC 2.8.2.-]
133484688: bifunctional heparan sulfate N-deacetylase/N-sulfotransferase 1-like isoform X1 [K02576; EC 3.5.1.-, 2.8.2.8]
ndst3 (133477471): bifunctional heparan sulfate N-deacetylase/N-sulfotransferase 4 [K02579; EC 3.5.1.-, 2.8.2.8]
hs3st2 (133466548): heparan sulfate glucosamine 3-O-sulfotransferase 2 [K07808; EC 2.8.2.29]
133469247: heparan sulfate glucosamine 3-O-sulfotransferase 2-like [K07808; EC 2.8.2.29]
hs3st3b1a (133466631): heparan sulfate glucosamine 3-O-sulfotransferase 3B1a [K07809; EC 2.8.2.30]
hs3st3l (133469072): heparan sulfate (glucosamine) 3-O-sulfotransferase 3-like [K07809; EC 2.8.2.30]
hs3st3b1b (133469196): heparan sulfate glucosamine 3-O-sulfotransferase 3B1b [K07809; EC 2.8.2.30]
133469555: heparan sulfate glucosamine 3-O-sulfotransferase 3A1-like [K07809; EC 2.8.2.30]
hs6st2 (133484861): heparan sulfate 6-O-sulfotransferase HS6ST2 [K08102; EC 2.8.2.-]
133488600: heparan sulfate 6-O-sulfotransferase HS6ST3 [K08103; EC 2.8.2.-]

Modules complete in this genome:
Glycosaminoglycan biosynthesis, linkage tetrasaccharide (M00057)
Glycosaminoglycan biosynthesis, heparan sulfate backbone (M00059)
